Lipoprotein biosynthesis (N-acyl transfer) in Anaerobiospirillum thomasii

Class: Protein modification. Proteins placed by automatic annotation (unreviewed entries).

Member: apolipoprotein N-acyltransferase (EC 2.3.1.269). Genes: lnt (NCTC13093_01143, A0A2X0V7C3)
  N-terminal S-1,2-diacyl-sn-glyceryl-L-cysteinyl-[lipoprotein] + a glycerophospholipid = N-acyl-S-1,2-diacyl-sn-glyceryl-L-cysteinyl-[lipoprotein] + a 2-acyl-sn-glycero-3-phospholipid + H(+) [RHEA:48228]
